L-threonine biosynthesis in Pedobacter suwonensis

Class: Amino-acid biosynthesis. Proteins placed by automatic annotation (unreviewed entries).

Sub-pathway: L-threonine from L-aspartate
Step 1 of 5: aspartate kinase (EC 2.7.2.4). Genes: SAMN04488511_10155 (A0A1I0SEM8), SAMN04488511_1198 (A0A1I0U2P1)
  L-aspartate + ATP = 4-phospho-L-aspartate + ADP [RHEA:23776]
Step 1 of 5: aspartate kinase (EC 2.7.2.4); homoserine dehydrogenase (EC 1.1.1.3). Genes: SAMN04488511_11098 (A0A1I0TIN2)
  L-aspartate + ATP = 4-phospho-L-aspartate + ADP [RHEA:23776]
  L-homoserine + NAD(+) = L-aspartate 4-semialdehyde + NADH + H(+) [RHEA:15757]
  L-homoserine + NADP(+) = L-aspartate 4-semialdehyde + NADPH + H(+) [RHEA:15761]
Step 2 of 5: aspartate-semialdehyde dehydrogenase (EC 1.2.1.11). Genes: asd (SAMN04488511_115142, A0A1I0TWP8)
  L-aspartate 4-semialdehyde + phosphate + NADP(+) = 4-phospho-L-aspartate + NADPH + H(+) [RHEA:24284]
Step 3 of 5: homoserine dehydrogenase (EC 1.1.1.3). Genes: SAMN04488511_101252 (A0A1I0SGR7)
  L-homoserine + NADP(+) = L-aspartate 4-semialdehyde + NADPH + H(+) [RHEA:15761]
Step 4 of 5: homoserine kinase (EC 2.7.1.39). Genes: thrB (SAMN04488511_11099, A0A1I0TIW0)
  L-homoserine + ATP = O-phospho-L-homoserine + ADP + H(+) [RHEA:13985]
Step 5 of 5: threonine synthase (EC 4.2.3.1). Genes: SAMN04488511_110100 (A0A1I0TIN1)
  O-phospho-L-homoserine + H2O = L-threonine + phosphate [RHEA:10840]
